# Carotenoid biosynthesis - Polymorphum gilvum
KEGG pathway pgv00906
Organism: Polymorphum gilvum (Prokaryotes > Bacteria > Alphaproteobacteria > Polymorphum)
The steps and any description are KEGG's general ones. This genome's genes are matched to them by orthology.
Class: Metabolism > Metabolism of terpenoids and polyketides

Reactions:
* Geranylgeranyl diphosphate => Prephytoene diphosphate. 2 Geranylgeranyl diphosphate <=> Diphosphate + Prephytoene diphosphate (R02065, EC 2.5.1.32). Catalysed by 15-cis-phytoene synthase: SL003B_2207.
* Prephytoene diphosphate => 15-cis-Phytoene. Prephytoene diphosphate <=> Diphosphate + 15-cis-Phytoene (R04218, EC 2.5.1.32). Catalysed by 15-cis-phytoene synthase: SL003B_2207.
* Prephytoene diphosphate => 15-cis-Phytoene. Prephytoene diphosphate <=> all-trans-Phytoene + Diphosphate (R07270, EC 2.5.1.32). Catalysed by 15-cis-phytoene synthase: SL003B_2207.
